A KEGG organism pathway
Organism: Acidovorax sacchari (Prokaryotes > Bacteria > Betaproteobacteria > Acidovorax)
The steps and any description are KEGG's general ones. This genome's genes are matched to them by orthology.
Only part of this genome's gene assignments is listed here.

## Reactions
Chorismate => Anthranilate. Chorismate + L-Glutamine <=> Anthranilate + Pyruvate + L-Glutamate (R00986, EC 4.1.3.27). Catalysed by anthranilate synthase component I: trpE (AVXHC19_05350).

Name of this pathway: Phenazine biosynthesis - Acidovorax sacchari
KEGG pathway asah00405
Class: Metabolism > Biosynthesis of other secondary metabolites
